Organism: Salvator merianae. Proteins placed by automatic annotation (unreviewed entries).

Sub-pathway: L-serine from 3-phospho-D-glycerate
Step 1 of 3: phosphoglycerate dehydrogenase (EC 1.1.1.95). Genes: ENSSMRG00000023518.1 (A0A8D0EDU9)
  (2R)-3-phosphoglycerate + NAD(+) = 3-phosphooxypyruvate + NADH + H(+) [RHEA:12641]
Step 2 of 3: phosphoserine transaminase (EC 2.6.1.52). Genes: ENSSMRG00000018994.1 (A0A8D0E0N5)
  O-phospho-L-serine + 2-oxoglutarate = 3-phosphooxypyruvate + L-glutamate [RHEA:14329]
Step 3 of 3: phosphoserine phosphatase (EC 3.1.3.3). Genes: ENSSMRG00000010725.1 (A0A8D0BWD8)
  O-phospho-L-serine + H2O = L-serine + phosphate [RHEA:21208]
  O-phospho-D-serine + H2O = D-serine + phosphate [RHEA:24873]

Pathway: L-serine biosynthesis (amino-acid biosynthesis) in Salvator merianae.
